pyruvate decarboxylation to acetyl CoA

Organism: Zea mays Tzi8
Source: MaizeGDB_E2P2_Tzi8 E2P2 pathway table (computationally predicted pathway/genome database)

Reaction steps:
1. coenzyme A + a [pyruvate dehydrogenase E2 protein] N6-S-acetyldihydrolipoyl-L-lysine => acetyl-CoA + a [pyruvate dehydrogenase E2 protein] N6-dihydrolipoyl-L-lysine (EC 2.3.1.12; RXN0-1133)
   enzyme: dihydrolipoyllysine-residue acetyltransferase, encoded by Zm00042ab042540, Zm00042ab063060, Zm00042ab063090, Zm00042ab143270, Zm00042ab186010, Zm00042ab213910, Zm00042ab250770, Zm00042ab297590, Zm00042ab326730, Zm00042ab327270, Zm00042ab428020
   follows step 3
2. a [pyruvate dehydrogenase E2 protein] N6-dihydrolipoyl-L-lysine + NAD+ => a [pyruvate dehydrogenase E2 protein] N6-lipoyl-L-lysine + NADH + H+ (EC 1.8.1.4; RXN0-1132)
   enzyme: dihydrolipoyl dehydrogenase, encoded by Zm00042ab134530, Zm00042ab295350, Zm00042ab356030, Zm00042ab356420, Zm00042ab361410
3. pyruvate + a [pyruvate dehydrogenase E2 protein] N6-lipoyl-L-lysine + H+ => a [pyruvate dehydrogenase E2 protein] N6-S-acetyldihydrolipoyl-L-lysine + CO2 (EC 1.2.4.1; RXN0-1134)
   enzyme: pyruvate dehydrogenase (acetyl-transferring), encoded by Zm00042ab033000, Zm00042ab037730, Zm00042ab051830, Zm00042ab091140, Zm00042ab105110, Zm00042ab167000, Zm00042ab203020, Zm00042ab256230, Zm00042ab264860, Zm00042ab333060, Zm00042ab388750

Genes (27): Zm00042ab042540, Zm00042ab063060, Zm00042ab063090, Zm00042ab143270, Zm00042ab186010, Zm00042ab213910, Zm00042ab250770, Zm00042ab297590, Zm00042ab326730, Zm00042ab327270, Zm00042ab428020, Zm00042ab134530, Zm00042ab295350, Zm00042ab356030, Zm00042ab356420, Zm00042ab361410, Zm00042ab033000, Zm00042ab037730, Zm00042ab051830, Zm00042ab091140, Zm00042ab105110, Zm00042ab167000, Zm00042ab203020, Zm00042ab256230, Zm00042ab264860, Zm00042ab333060, Zm00042ab388750

Identifier: PYRUVDEHYD-PWY
Synonyms: pyruvate dehydrogenase complex; acetyl-CoA biosynthesis I (pyruvate dehydrogenase complex); pyruvic acid decarboxylation to acetyl CoA; pyruvate dehydrogenase system
Pathway class: Acetyl-CoA Biosynthesis; Carboxylic Acid Degradation
Linked pathways: pyruvate -> Glycolysis; acetyl-CoA -> TCA cycle
Evidence in the reference record: experimental

Summary (from the reference record of this pathway):
General Information: 2-Oxo acid dehydrogenase complexes convert 2-oxo acids to the corresponding acyl-CoA derivatives in an irreversible reaction. Five members of this family are known at present, including the pyruvate dehydrogenase complex, the 2-oxoglutarate dehydrogenase complex, the branched-chain α-keto acid dehydrogenase complex, the glycine dehydrogenase complex, and the acetoin dehydrogenase complex. The 2-oxo acid dehydrogenase complexes share a common structure. They consist of three main components, namely a 2-oxo acid dehydrogenase (E1), a dihydrolipoamide acyltransferase (E2), and dihydrolipoamide dehydrogenase (E3). Plants have two forms of pyruvate dehydrogenase complex, one in the plastid and the other in the mitochondrion. The two complexes have distinct physiological roles. The plastid pyruvate dehydrogenase complex provides the main acetyl-CoA source for de novo fatty acid biosynthesis (fatty acid biosynthesis initiation I). The mitochondrial complex provides acetyl-CoA for the TCA cycle II (plants and fungi) cycle and NADH for oxidative phosphorylation. Both complexes are feedback inhibited by acetyl-CoA and NADH. However the two complexes differ in other aspects of enzyme characteristics. The mitochondrial complex but not the plastid one is regulated by phosphorylation. The plastid complex requires higher Mg2+ concentration and more alkaline pH for maximal enzyme activity [PMID 12631264].
